Pathway: Inositol phosphate metabolism - Aestuariibaculum sp. YM273
KEGG pathway aest00562
Organism: Aestuariibaculum sp. YM273 (Prokaryotes > Bacteria > Bacteroidota > Aestuariibaculum)
Derived from the reference map by orthology, which does not show that the pathway is active here.
Class: Metabolism > Carbohydrate metabolism

[Reactions]
- Glycerone phosphate => D-Glyceraldehyde 3-phosphate. D-Glyceraldehyde 3-phosphate <=> Glycerone phosphate (R01015, EC 5.3.1.1). Catalysed by triosephosphate isomerase (TIM): tpiA (RBH94_11145).
- Phytic acid => D-myo-Inositol 1,2,4,5,6-pentakisphosphate. Phytic acid + H2O <=> D-myo-Inositol 1,2,4,5,6-pentakisphosphate + Orthophosphate (R03371, EC 3.1.3.8). Catalysed by 3-phytase: RBH94_04445.
